L-asparagine biosynthesis in Hypsibius exemplaris

Class: Amino-acid biosynthesis. Proteins placed by automatic annotation (unreviewed entries).

Sub-pathway: L-asparagine from L-aspartate (L-Gln route)
Step 1 of 1: asparagine synthase (glutamine-hydrolyzing) (EC 6.3.5.4). Genes: BV898_12129 (A0A1W0WEP1)
  L-aspartate + L-glutamine + ATP + H2O = L-asparagine + L-glutamate + AMP + diphosphate + H(+) [RHEA:12228]
